# Nicotinate and nicotinamide metabolism - Streptococcus orisratti subsp. futianensis FT1-55
KEGG pathway sori00760
Organism: Streptococcus orisratti subsp. futianensis FT1-55
Derived from the reference map by orthology, which does not show that the pathway is active here.
Only part of this genome's gene assignments is listed here.
Class: Metabolism > Metabolism of cofactors and vitamins

Reactions
Deamino-NAD+ => NAD+. ATP + Deamino-NAD+ + Ammonia <=> AMP + Diphosphate + NAD+ (R00189, EC 6.3.1.5). Catalysed by NAD+ synthase: nadE (ACOX92_05565).
